L-proline degradation into L-glutamate in Henriciella mobilis

Class: Amino-acid degradation. Proteins placed by automatic annotation (unreviewed entries).

Sub-pathway: L-glutamate from L-proline
Step 2 of 2: L-glutamate gamma-semialdehyde dehydrogenase (EC 1.2.1.88); proline dehydrogenase (EC 1.5.5.2). Genes: putA (D1223_08220, A0A399RG92)
  L-glutamate 5-semialdehyde + NAD(+) + H2O = L-glutamate + NADH + 2 H(+) [RHEA:30235]
  L-proline + a quinone = (S)-1-pyrroline-5-carboxylate + a quinol + H(+) [RHEA:23784]
